Organism: Chara braunii
Source: MapMan bin assignment (PLAZA 5.0)

Genes assigned to this bin (1):
- CBR_g38956

MapMan bin: Nucleotide metabolism > purines > salvage pathway > hypoxanthine/guanine phosphoribosyltransferase
Identifier: 6.1.3.2
Parent bin: Nucleotide metabolism > purines > salvage pathway
